Gut microbiome atlas model msp_0591: Drug metabolism - cytochrome P450
Organism: unclassified Lachnoclostridium (metagenomic species pangenome msp_0591)
3 reactions.
The model file names no subsystems; reactions are grouped by the subsystem or pathway that their identifiers have in BiGG, VMH, KEGG or MetaCyc, so a group may be only a fragment of its pathway.

- NADH + H+ + Aldophosphamide <=> NAD + Alcophosphamide in the cytosol. alcophosphamide:NAD+ oxidoreductase (EC 1.1.1.1), no gene assigned.
- NADH + H+ + 3-Carbamoyl-2-phenylpropionaldehyde => NAD + 2-Phenyl-1,3-propanediol monocarbamate in the cytosol. 2-phenyl-1,3-propanediol monocarbamate:NAD+ oxidoreductase (EC 1.1.1.1), no gene assigned.
- NADH + H+ + 5-Phenyl-1,3-oxazinane-2,4-dione => NAD + 4-Hydroxy-5-phenyltetrahydro-1,3-oxazin-2-one in the cytosol. 4-hydroxy-5-phenyltetrahydro-1,3-oxazin-2-one:NAD+ oxidoreductase (EC 1.1.1.1), no gene assigned.